Organism: Adlercreutzia muris. Proteins placed by automatic annotation (unreviewed entries).

Sub-pathway: L-valine from pyruvate
Step 1 of 4: acetolactate synthase (EC 2.2.1.6). Genes: ilvN (F8D48_03955, A0A7C8BRJ8), ilvB (F8D48_03950, A0A7C8BWU7)
  2 pyruvate + H(+) = (2S)-2-acetolactate + CO2 [RHEA:25249]
Step 2 of 4: ketol-acid reductoisomerase (NADP(+)) (EC 1.1.1.86); ketol-acid reductoisomerase [NAD(P)(+)] (EC 1.1.1.383). Genes: ilvC (F8D48_03960, A0A7C8BS32)
  (2R)-2,3-dihydroxy-3-methylbutanoate + NADP(+) = (2S)-2-acetolactate + NADPH + H(+) [RHEA:22068]
  (2R,3R)-2,3-dihydroxy-3-methylpentanoate + NADP(+) = (S)-2-ethyl-2-hydroxy-3-oxobutanoate + NADPH + H(+) [RHEA:13493]
Step 3 of 4: dihydroxy-acid dehydratase (EC 4.2.1.9). Genes: ilvD (F8D48_03945, A0A7C8G0G9)
  (2R)-2,3-dihydroxy-3-methylbutanoate = 3-methyl-2-oxobutanoate + H2O [RHEA:24809]
  (2R,3R)-2,3-dihydroxy-3-methylpentanoate = (S)-3-methyl-2-oxopentanoate + H2O [RHEA:27694]

Pathway: L-valine biosynthesis (amino-acid biosynthesis) in Adlercreutzia muris.
